# Mycoplasma capricolum subsp. capripneumoniae ILRI181

Carbohydrate-active enzymes of this genome, by CAZy family (locus or protein name [GenBank protein]).
Taxonomy ID: 40480
Lineage: cellular organisms; Bacteria; Bacillati; Mycoplasmatota; Mollicutes; Mycoplasmatales; Mycoplasmataceae; Mycoplasma; Mycoplasma mycoides group; Mycoplasma capricolum
Glycoside Hydrolases (GH) in 6 proteins; GlycosylTransferases (GT) in 2 proteins; Carbohydrate Esterases (CE) in 1 proteins; Carbohydrate-Binding Modules (CBM) in 3 proteins

GH13 (2): MCCPILRI181_00202 (Nplt_2) (fragment) [CEA10570.1]; MCCPILRI181_00218 (DexB) (fragment) [CEA10586.1]
GH31 (1): MCCPILRI181_00183 (YicI) [CEA10551.1]
GH65 (1): MCCPILRI181_00217 (Malp_2) (fragment) [CEA10585.1]
GT2 (1): MCCPILRI181_00077 (BcsA) [CEA10445.1]
GTnc (1): MCCPILRI181_00838 [CEA11189.1]
CE9 (1): MCCPILRI181_00528 (NagA) [CEA10889.1]
CBM34 (1): MCCPILRI181_00204 (fragment) [CEA10572.1]
CBM34+GH13 (2): MCCPILRI181_00201 (Nplt_1) [CEA10569.1]; MCCPILRI181_00203 (Nplt_3) (fragment) [CEA10571.1]